Inflorescence development

Organism: Vigna radiata
Source: Plant Reactome R-VRA-8934088; GO: inflorescence development (GO:0010229)

Inferred computationally, by protein orthology, from the curated rice pathway; names of forms and residue numbers follow that pathway's proteins.

Part of: Reproductive structure development
Contains the pathways:
- Long day regulated expression of florigens
- Short day regulated expression of florigens
- Transition from vegetative to reproductive shoot apical meristem

Participating genes (sub-pathways included) (25): LOC106753361, LOC106754114, LOC106754628, LOC106756487, LOC106756828, LOC106757827, LOC106758017, LOC106758672, LOC106759157, LOC106759296, LOC106759345, LOC106761410, LOC106762088, LOC106764705, LOC106764768, LOC106764982, LOC106768476, LOC106768879, LOC106771421, LOC106772467, LOC106772764, LOC106773034, LOC106777944, Vradi0122s00330, Vradi04g09860